Organism: Sisymbrium irio
Source: PlantRegMap
Method: promoter motif matches that lie in conserved elements or pass the FunTFBS conservation filter

Targets with a functional binding site (FunTFBS) (17):
676749118, 676764818, 676755382, 676769760, 676776614, 676780844, 676780930, 676751504, 676735690, 676732620, 676770068, 676728370, 676746190, 676744250, 676742798, 676781494, 676773536

Targets with a motif in a conserved element (36):
676712670, 676790978, 676764958, 676721414, 676728412, 676753334, 676727002, 676764640, 676775226, 676740476, 676789430, 676737768, 676742960, 676732418, 676717768, 676782528, 676794506, 676753536, 676762678, 676739570, 676734090, 676710862, 676771784, 676730704, 676776434,
676718316, 676725334, 676791000, 676714158, 676719372, 676721608, 676758994, 676717770, 676763116, 676749940, 676766488

Regulon: 676731732 targets
